Organism: Anopheles culicifacies. Proteins placed by automatic annotation (unreviewed entries).

Sub-pathway: malonyl-CoA from acetyl-CoA
Step 1 of 1: biotin carboxylase (EC 6.3.4.14); acetyl-CoA carboxylase (EC 6.4.1.2). Genes: ACUA014218 (A0A182MBI2)
  N(6)-biotinyl-L-lysyl-[protein] + hydrogencarbonate + ATP = N(6)-carboxybiotinyl-L-lysyl-[protein] + ADP + phosphate + H(+) [RHEA:13501]
  hydrogencarbonate + acetyl-CoA + ATP = malonyl-CoA + ADP + phosphate + H(+) [RHEA:11308]

Pathway: malonyl-CoA biosynthesis (lipid metabolism) in Anopheles culicifacies.
